L-lysine biosynthesis via DAP pathway in Oxynema aestuarii AP17

Class: Amino-acid biosynthesis. Proteins placed by automatic annotation (unreviewed entries).

Sub-pathway: (S)-tetrahydrodipicolinate from L-aspartate
Step 1 of 4: aspartate kinase (EC 2.7.2.4). Genes: HCG48_09900 (A0A6H1TW74)
  L-aspartate + ATP = 4-phospho-L-aspartate + ADP [RHEA:23776]
Step 2 of 4: aspartate-semialdehyde dehydrogenase (EC 1.2.1.11). Genes: asd (HCG48_16795, A0A6H1U054)
  L-aspartate 4-semialdehyde + phosphate + NADP(+) = 4-phospho-L-aspartate + NADPH + H(+) [RHEA:24284]
Step 3 of 4: 4-hydroxy-tetrahydrodipicolinate synthase (EC 4.3.3.7). Genes: dapA (HCG48_16805, A0A6H1U0W6)
  L-aspartate 4-semialdehyde + pyruvate = (2S,4S)-4-hydroxy-2,3,4,5-tetrahydrodipicolinate + H2O + H(+) [RHEA:34171]
Step 4 of 4: 4-hydroxy-tetrahydrodipicolinate reductase (EC 1.17.1.8). Genes: dapB (HCG48_11450, A0A6H1TWY3)
  (S)-2,3,4,5-tetrahydrodipicolinate + NAD(+) + H2O = (2S,4S)-4-hydroxy-2,3,4,5-tetrahydrodipicolinate + NADH + H(+) [RHEA:35323]
  (S)-2,3,4,5-tetrahydrodipicolinate + NADP(+) + H2O = (2S,4S)-4-hydroxy-2,3,4,5-tetrahydrodipicolinate + NADPH + H(+) [RHEA:35331]

Sub-pathway: LL-2,6-diaminopimelate from (S)-tetrahydrodipicolinate (aminotransferase route)
Step 1 of 1: LL-diaminopimelate aminotransferase (EC 2.6.1.83). Genes: dapL (HCG48_00900, A0A6H1TU88), dapL (HCG48_19855, A0A6H1U118)
  (2S,6S)-2,6-diaminopimelate + 2-oxoglutarate = (S)-2,3,4,5-tetrahydrodipicolinate + L-glutamate + H2O + H(+) [RHEA:23988]

Sub-pathway: DL-2,6-diaminopimelate from LL-2,6-diaminopimelate
Step 1 of 1: diaminopimelate epimerase (EC 5.1.1.7). Genes: dapF (HCG48_05365, A0A6H1TVA1)
  (2S,6S)-2,6-diaminopimelate = meso-2,6-diaminopimelate [RHEA:15393]

Sub-pathway: L-lysine from DL-2,6-diaminopimelate
Step 1 of 1: diaminopimelate decarboxylase (EC 4.1.1.20). Genes: lysA (HCG48_07300, A0A6H1U443)
  meso-2,6-diaminopimelate + H(+) = L-lysine + CO2 [RHEA:15101]
